Organism: Oryza sativa japonica Nipponbare
Source: RiceCyc 3.0 (computationally predicted pathway/genome database)

Reaction steps:
1. L-methionine + phenylpyruvate => 2-oxo-4-methylthiobutanoate + L-phenylalanine (EC 2.6.1.28)
   no enzyme is linked to this step in the database
2. 2-oxo-4-methylthiobutanoate => 3-methylthiopropanal + CO2 (EC 4.1.1.1)
   no enzyme is linked to this step in the database
3. 3-methylthiopropanal + NADH + H+ => methionol + NAD+ (EC 1.1.1.1)
   enzyme: alcohol dehydrogenase, encoded by LOC_Os10g31780.1 (LOC_OS10G31780.1), LOC_Os09g04730.1 (LOC_OS09G04730.1), LOC_Os07g07440.1 (LOC_OS07G07440.1), LOC_Os07g07450.1 (LOC_OS07G07450.1), LOC_Os07g37420.1 (LOC_OS07G37420.1), LOC_Os06g08600.1 (LOC_OS06G08600.1), LOC_Os03g16210.1 (LOC_OS03G16210.1), LOC_Os03g16220.1 (LOC_OS03G16220.1), LOC_Os03g16230.1 (LOC_OS03G16230.1), LOC_Os03g53690.1 (LOC_OS03G53690.1), LOC_Os03g59610.1 (LOC_OS03G59610.1), LOC_Os02g35170.1 (LOC_OS02G35170.1), LOC_Os11g16410.1 (LOC_OS11G16410.1)
   enzyme: unnamed (annotated "ENTBACSYN-PWY"), encoded by LOC_Os01g70540.1 (LOC_OS01G70540.1), LOC_Os07g46950.1 (LOC_OS07G46950.1), LOC_Os07g49120.1 (LOC_OS07G49120.1), LOC_Os04g10000.1 (LOC_OS04G10000.1), LOC_Os04g10010.1 (LOC_OS04G10010.1), LOC_Os04g33240.1 (LOC_OS04G33240.1), LOC_Os03g18740.1 (LOC_OS03G18740.1), LOC_Os11g25160.1 (LOC_OS11G25160.1), LOC_Os11g25700.1 (LOC_OS11G25700.1), LOC_Os11g43200.1 (LOC_OS11G43200.1), LOC_Os11g43360.1 (LOC_OS11G43360.1)
   enzyme: protochlorophyllide reductase, encoded by LOC_Os10g40030.1 (LOC_OS10G40030.1), LOC_Os08g39960.1 (LOC_OS08G39960.1), LOC_Os04g52400.1 (LOC_OS04G52400.1)
   enzyme: oxidoreductase, encoded by LOC_Os09g17750.1 (LOC_OS09G17750.1), LOC_Os02g38440.1 (LOC_OS02G38440.1), LOC_Os12g27830.1 (LOC_OS12G27830.1)
   enzyme: alcohol dehydrogenase, zinc-dependent, encoded by LOC_Os09g28570.1 (LOC_OS09G28570.1)
   enzyme: 2-oxoglutarate decarboxylase, encoded by LOC_Os07g40250.1 (LOC_OS07G40250.1), LOC_Os07g46830.1 (LOC_OS07G46830.1), LOC_Os07g46840.1 (LOC_OS07G46840.1), LOC_Os07g46846.1 (LOC_OS07G46846.1), LOC_Os07g46852.1 (LOC_OS07G46852.1), LOC_Os07g46860.1 (LOC_OS07G46860.1), LOC_Os07g46870.1 (LOC_OS07G46870.1), LOC_Os07g46910.1 (LOC_OS07G46910.1), LOC_Os07g46920.1 (LOC_OS07G46920.1), LOC_Os07g46930.1 (LOC_OS07G46930.1), LOC_Os07g46940.1 (LOC_OS07G46940.1), LOC_Os07g46970.1 (LOC_OS07G46970.1), LOC_Os07g46980.1 (LOC_OS07G46980.1), LOC_Os12g16010.1 (LOC_OS12G16010.1), LOC_Os11g32030.1 (LOC_OS11G32030.1)
   enzyme: 3-oxoacyl-[acyl-carrier protein] reductase, encoded by LOC_Os04g30760.1 (LOC_OS04G30760.1), LOC_Os02g30060.1 (LOC_OS02G30060.1)
   enzyme: steroleosin, putative, expressed, encoded by LOC_Os04g32080.1 (LOC_OS04G32080.1)
   enzyme: dTDP-glucose 4,6-dehydratase, encoded by LOC_Os04g38420.1 (LOC_OS04G38420.1)
   enzyme: 1-aminocyclopropane-1-carboxylate synthase, encoded by LOC_Os03g61740.1 (LOC_OS03G61740.1)
   enzyme: formaldehyde dehydrogenase (glutathione), encoded by LOC_Os02g57040.1 (LOC_OS02G57040.1)
   enzyme: unnamed (annotated "FASYN-INITIAL-PWY"), encoded by LOC_Os12g13930.1 (LOC_OS12G13930.1)
   enzyme: alcohol dehydrogenase 1, putative, expressed, encoded by LOC_Os11g10480.1 (LOC_OS11G10480.1)
   enzyme: alcohol dehydrogenase 2, putative, expressed, encoded by LOC_Os11g10510.1 (LOC_OS11G10510.1)

Genes (55): LOC_Os10g31780.1, LOC_Os01g70540.1, LOC_Os10g40030.1, LOC_Os09g04730.1, LOC_Os09g17750.1, LOC_Os09g28570.1, LOC_Os08g39960.1, LOC_Os07g07440.1, LOC_Os07g07450.1, LOC_Os07g37420.1, LOC_Os07g40250.1, LOC_Os07g46830.1, LOC_Os07g46840.1, LOC_Os07g46846.1, LOC_Os07g46852.1, LOC_Os07g46860.1, LOC_Os07g46870.1, LOC_Os07g46910.1, LOC_Os07g46920.1, LOC_Os07g46930.1, LOC_Os07g46940.1, LOC_Os07g46950.1, LOC_Os07g46970.1, LOC_Os07g46980.1, LOC_Os07g49120.1, LOC_Os06g08600.1, LOC_Os04g10000.1, LOC_Os04g10010.1, LOC_Os04g30760.1, LOC_Os04g32080.1, LOC_Os04g33240.1, LOC_Os04g38420.1, LOC_Os04g52400.1, LOC_Os03g16210.1, LOC_Os03g16220.1, LOC_Os03g16230.1, LOC_Os03g18740.1, LOC_Os03g53690.1, LOC_Os03g59610.1, LOC_Os03g61740.1, LOC_Os02g30060.1, LOC_Os02g35170.1, LOC_Os02g38440.1, LOC_Os02g57040.1, LOC_Os12g13930.1, LOC_Os12g16010.1, LOC_Os12g27830.1, LOC_Os11g10480.1, LOC_Os11g10510.1, LOC_Os11g16410.1, LOC_Os11g25160.1, LOC_Os11g25700.1, LOC_Os11g32030.1, LOC_Os11g43200.1, LOC_Os11g43360.1

This is the pathway methionine degradation III

Identifier: PWY-5082
Synonyms: Ehrlich pathway
Pathway class: Methionine Degradation
Expected taxonomic range: Fungi
Evidence: computational
